MapMan bin: Protein modification > lipidation > glycophosphatidylinositol (GPI) anchor addition > GPI transamidase complex > component PIG-U
Species: Gossypium hirsutum
Database: MapMan bin assignment (PLAZA 5.0)
Identifier: 18.3.4.2.4
Parent bin: Protein modification > lipidation > glycophosphatidylinositol (GPI) anchor addition > GPI transamidase complex

Genes assigned to this bin (2):
- Gohir.A01G010200
- Gohir.D01G009800
